FMN biosynthesis in Coffea arabica

Class: Cofactor biosynthesis. Proteins placed by automatic annotation (unreviewed entries).

Other members. Genes: LOC113687952 (A0A6P6S668), LOC113689528 (A0A6P6SBE6), LOC113725920 (A0A6P6VR97), LOC113730903 (A0A6P6WC96)
